(R)-pantothenate biosynthesis in Candidatus Moranella endobia PCIT

Class: Cofactor biosynthesis. Proteins placed by automatic annotation (unreviewed entries).

Sub-pathway: (R)-pantoate from 3-methyl-2-oxobutanoate
Step 1 of 2: 3-methyl-2-oxobutanoate hydroxymethyltransferase (EC 2.1.2.11). Genes: panB (MEPCIT_353, F7XY06)
  (6R)-5,10-methylene-5,6,7,8-tetrahydrofolate + 3-methyl-2-oxobutanoate + H2O = 2-dehydropantoate + (6S)-5,6,7,8-tetrahydrofolate [RHEA:11824]

Sub-pathway: (R)-pantothenate from (R)-pantoate and beta-alanine
Step 1 of 1: pantoate--beta-alanine ligase (AMP-forming) (EC 6.3.2.1). Genes: panC (MEPCIT_352, F7XY05)
  (R)-pantoate + beta-alanine + ATP = (R)-pantothenate + AMP + diphosphate + H(+) [RHEA:10912]
